Pentose phosphate pathway in Gluconacetobacter azotocaptans

Class: Carbohydrate degradation. Proteins placed by automatic annotation (unreviewed entries).

Sub-pathway: D-ribose 5-phosphate from D-ribulose 5-phosphate (non-oxidative stage)
Step 1 of 1: ribose-5-phosphate isomerase (EC 5.3.1.6). Genes: rpiA (HLH34_03875, A0A7W4JQJ4)
  aldehydo-D-ribose 5-phosphate = D-ribulose 5-phosphate [RHEA:14657]

Sub-pathway: D-glyceraldehyde 3-phosphate and beta-D-fructose 6-phosphate from D-ribose 5-phosphate and D-xylulose 5-phosphate (non-oxidative stage)
Step 2 of 3: transaldolase (EC 2.2.1.2). Genes: tal (HLH34_03845, A0A7W4JQX2)
  D-sedoheptulose 7-phosphate + D-glyceraldehyde 3-phosphate = D-erythrose 4-phosphate + beta-D-fructose 6-phosphate [RHEA:17053]

Sub-pathway: D-ribulose 5-phosphate from D-glucose 6-phosphate (oxidative stage)
Step 1 of 3: glucose-6-phosphate dehydrogenase (NADP(+)) (EC 1.1.1.49); glucose-6-phosphate dehydrogenase [NAD(P)(+)] (EC 1.1.1.363). Genes: zwf (HLH34_03855, A0A7W4JQU7), zwf (HLH34_14125, A0A7W4PEX9), zwf (HLH34_11405, A0A7W4PGZ8)
  D-glucose 6-phosphate + NADP(+) = 6-phospho-D-glucono-1,5-lactone + NADPH + H(+) [RHEA:15841]
Step 2 of 3: 6-phosphogluconolactonase (EC 3.1.1.31). Genes: pgl (HLH34_03870, A0A7W4JQJ1)
  6-phospho-D-glucono-1,5-lactone + H2O = 6-phospho-D-gluconate + H(+) [RHEA:12556]

Not placed at a step:
Other members. Genes: gnd (HLH34_03850, A0A7W4JQJ8)
